Acinetobacter sp. SAAs474
=========================

Carbohydrate-active enzymes of this genome, by CAZy family (locus or protein name [GenBank protein]).
Taxonomy ID: 3036710
Lineage: cellular organisms; Bacteria; Pseudomonadati; Pseudomonadota; Gammaproteobacteria; Moraxellales; Moraxellaceae; Acinetobacter; unclassified Acinetobacter
Glycoside Hydrolases (GH) in 14 proteins; GlycosylTransferases (GT) in 28 proteins; Carbohydrate Esterases (CE) in 1 proteins; Carbohydrate-Binding Modules (CBM) in 2 proteins

GH3
  QSG86_02500 (NagZ) [WOE38692.1]
GH23
  QSG86_07080 [WOE39849.1]
  QSG86_08085 [WOE39680.1]
  QSG86_08070 [WOE39677.1]
  QSG86_11720 [WOE37605.1]
GH23+CBM50+CBM50+CBM50+CBM50+CBM50+CBM50+CBM50+CBM50
  QSG86_09775 [WOE37250.1]
GH24
  QSG86_12035 [WOE37667.1]
  QSG86_12475 [WOE37745.1]
  QSG86_10880 [WOE37460.1]
GH25
  QSG86_03655 [WOE38895.1]
GH103
  QSG86_04560 [WOE39052.1]
  QSG86_09125 (MltB) [WOE37138.1]
GHnc
  QSG86_09120 [WOE37137.1]
  QSG86_08840 (MltG) [WOE37086.1]
GT2
  QSG86_06895 [WOE39474.1]
  QSG86_04795 [WOE39090.1]
  QSG86_06745 [WOE39447.1]
  QSG86_04810 [WOE39093.1]
  QSG86_04800 [WOE39091.1]
  QSG86_02595 (PgaC) [WOE38711.1]
  QSG86_00775 (fragment) [WOE36938.1]
  QSG86_01950 [WOE38601.1]
GT4
  QSG86_04755 [WOE39083.1]
  QSG86_04815 [WOE39094.1]
  QSG86_04745 [WOE39081.1]
  QSG86_04750 [WOE39082.1]
  QSG86_02060 [WOE38623.1]
GT14
  QSG86_04855 [WOE39100.1]
GT19
  QSG86_12755 (LpxB) [WOE37798.1]
GT25
  QSG86_06885 [WOE39472.1]
  QSG86_06900 [WOE39475.1]
  QSG86_06890 [WOE39473.1]
GT28
  QSG86_05120 (MurG) [WOE39152.1]
GT30
  QSG86_05230 [WOE39173.1]
GT32
  QSG86_06905 [WOE39476.1]
GT51
  QSG86_05710 (PonA) [WOE39260.1]
  QSG86_07905 (MtgA) [WOE39648.1]
  QSG86_13010 (MrcB) [WOE37847.1]
GT119
  QSG86_03430 (FtsW) [WOE38852.1]
  QSG86_09130 (RodA) [WOE37139.1]
  QSG86_12585 (RodA) [WOE37765.1]
GT122
  QSG86_04805 [WOE39092.1]
CE11
  QSG86_05150 (LpxC) [WOE39828.1]
CBM50
  QSG86_14615 [WOE38130.1]